EMBL GEMs Desulfovibrio vulgaris str Hildenborough: Glycerophospholipid metabolism
Organism: Desulfovibrio vulgaris str Hildenborough
119 reactions and 16 genes.
The model file names no subsystems; reactions are grouped by the subsystem or pathway that their identifiers have in BiGG, VMH, KEGG or MetaCyc, so a group may be only a fragment of its pathway.

1. Acyl-(acyl carrier protein):phosphate acyltransferase (C12:0)
   Dodecanoyl-ACP (n-C12:0ACP) + H+ + Phosphate -> Acyl carrier protein + Dodecanoly-phosphate (n-C12:0)  (cytosol)
   Genes: YP_010427.1

2. Acyl-phosphate:glycerol-3-phosphate acyltransferase (C12:0)
   Dodecanoly-phosphate (n-C12:0) + Glycerol 3-phosphate -> 1-dodecanoyl-sn-glycerol 3-phosphate + H+ + Phosphate  (cytosol)
   Genes: YP_012418.1

3. 1-tetradecanoyl-sn-glycerol 3-phosphate O-acyltransferase (n-C12:0), EC 2.3.1.51
   1-dodecanoyl-sn-glycerol 3-phosphate + Dodecanoyl-ACP (n-C12:0ACP) -> Acyl carrier protein + 1,2-didodecanoyl-sn-glycerol 3-phosphate  (cytosol)
   Genes: YP_010906.1

4. CDP-diacylglycerol synthetase (n-C12:0), EC 2.7.7.41
   CTP + H+ + 1,2-didodecanoyl-sn-glycerol 3-phosphate -> CDP-1,2-didodecanoylglycerol + Diphosphate  (cytosol)
   Genes: YP_009729.1 or YP_010089.1

5. Phosphatidylglycerol synthase (n-C12:0), EC 2.7.8.5
   CDP-1,2-didodecanoylglycerol + Glycerol 3-phosphate -> CMP + H+ + Phosphatidylglycerophosphate (didodecanoyl, n-C12:0)  (cytosol)
   Genes: YP_011063.1

6. Phosphatidylglycerol phosphate phosphatase (n-C14:0), EC 3.1.3.27
   H2O + Phosphatidylglycerophosphate (didodecanoyl, n-C12:0) -> Phosphatidylglycerol (didodecanoyl, n-C12:0) + Phosphate  (cytosol)
   Genes: YP_009751.1

7. Phosphatidylserine syntase (n-C12:0), EC 2.7.8.8
   CDP-1,2-didodecanoylglycerol + L-Serine -> CMP + H+ + Phosphatidylserine (didodecanoyl, n-C12:0)  (cytosol)
   Genes: YP_012191.1

8. Phosphatidylserine decarboxylase (n-C12:0), EC 4.1.1.65
   H+ + Phosphatidylserine (didodecanoyl, n-C12:0) -> CO2 + Phosphatidylethanolamine (didodecanoyl, n-C12:0)  (cytosol)
   Genes: YP_012190.1

9. Acylphosphatase (C12:0)
   Dodecanoly-phosphate (n-C12:0) + H2O -> Dodecanoate (n-C12:0) + 2 H+ + Phosphate  (cytosol)
   Genes: YP_010411.1

10. Acyl-(acyl carrier protein):phosphate acyltransferase (C14:0)
   H+ + Myristoyl-ACP (n-C14:0ACP) + Phosphate -> Acyl carrier protein + Tetradecanoyl-phosphate (n-C14:0)  (cytosol)
   Genes: YP_010427.1

11. Acyl-phosphate:glycerol-3-phosphate acyltransferase (C14:0)
   Glycerol 3-phosphate + Tetradecanoyl-phosphate (n-C14:0) -> 1-tetradecanoyl-sn-glycerol 3-phosphate + H+ + Phosphate  (cytosol)
   Genes: YP_012418.1

12. 1-tetradecanoyl-sn-glycerol 3-phosphate O-acyltransferase (n-C14:0), EC 2.3.1.51
   1-tetradecanoyl-sn-glycerol 3-phosphate + Myristoyl-ACP (n-C14:0ACP) -> Acyl carrier protein + 1,2-ditetradecanoyl-sn-glycerol 3-phosphate  (cytosol)
   Genes: YP_010906.1

13. CDP-diacylglycerol synthetase (n-C14:0), EC 2.7.7.41
   CTP + H+ + 1,2-ditetradecanoyl-sn-glycerol 3-phosphate -> CDP-1,2-ditetradecanoylglycerol + Diphosphate  (cytosol)
   Genes: YP_009729.1 or YP_010089.1

14. Phosphatidylglycerol synthase (n-C14:0)
   CDP-1,2-ditetradecanoylglycerol + Glycerol 3-phosphate -> CMP + H+ + Phosphatidylglycerophosphate (ditetradecanoyl, n-C14:0)  (cytosol)
   Genes: YP_011063.1

15. Phosphatidylglycerol phosphate phosphatase (n-C14:0)
   H2O + Phosphatidylglycerophosphate (ditetradecanoyl, n-C14:0) -> Phosphatidylglycerol (ditetradecanoyl, n-C14:0) + Phosphate  (cytosol)
   Genes: YP_009751.1

16. Phosphatidylserine syntase (n-C14:0)
   CDP-1,2-ditetradecanoylglycerol + L-Serine -> CMP + H+ + Phosphatidylserine (ditetradecanoyl, n-C14:0)  (cytosol)
   Genes: YP_012191.1

17. Phosphatidylserine decarboxylase (n-C14:0)
   H+ + Phosphatidylserine (ditetradecanoyl, n-C14:0) -> CO2 + Phosphatidylethanolamine (ditetradecanoyl, n-C14:0)  (cytosol)
   Genes: YP_012190.1

18. Acylphosphatase (C14:0)
   H2O + Tetradecanoyl-phosphate (n-C14:0) -> 2 H+ + Phosphate + Tetradecanoate (n-C14:0)  (cytosol)
   Genes: YP_010411.1

19. Acyl-(acyl carrier protein):phosphate acyltransferase (C14:1)
   H+ + Phosphate + Cis-tetradec-7-enoyl-[acyl-carrier protein] (n-C14:1) -> Acyl carrier protein + Tetradecanoyl-phosphate (n-C14:1)  (cytosol)
   Genes: YP_010427.1

20. Acyl-phosphate:glycerol-3-phosphate acyltransferase (C14:1)
   Glycerol 3-phosphate + Tetradecanoyl-phosphate (n-C14:1) -> 1-tetradec-7-enoyl-sn-glycerol 3-phosphate + H+ + Phosphate  (cytosol)
   Genes: YP_012418.1

21. 1-tetradec-7-enoyl-sn-glycerol 3-phosphate O-acyltransferase (n-C14:1), EC 2.3.1.51
   1-tetradec-7-enoyl-sn-glycerol 3-phosphate + Cis-tetradec-7-enoyl-[acyl-carrier protein] (n-C14:1) -> Acyl carrier protein + 1,2-ditetradec-7-enoyl-sn-glycerol 3-phosphate  (cytosol)
   Genes: YP_010906.1

22. CDP-diacylglycerol synthetase (n-C14:1), EC 2.7.7.41
   CTP + H+ + 1,2-ditetradec-7-enoyl-sn-glycerol 3-phosphate -> CDP-1,2-ditetradec-7-enoylglycerol + Diphosphate  (cytosol)
   Genes: YP_010089.1

23. Phosphatidylglycerol synthase (n-C14:1)
   CDP-1,2-ditetradec-7-enoylglycerol + Glycerol 3-phosphate -> CMP + H+ + Phosphatidylglycerophosphate (ditetradec-7-enoyl, n-C14:1)  (cytosol)
   Genes: YP_011063.1

24. Phosphatidylglycerol phosphate phosphatase (n-C14:1)
   H2O + Phosphatidylglycerophosphate (ditetradec-7-enoyl, n-C14:1) -> Phosphatidylglycerol (ditetradec-7-enoyl, n-C14:1) + Phosphate  (cytosol)
   Genes: YP_009751.1

25. Phosphatidylserine syntase (n-C14:1)
   CDP-1,2-ditetradec-7-enoylglycerol + L-Serine -> CMP + H+ + Phosphatidylserine (ditetradec-7-enoyl, n-C14:1)  (cytosol)
   Genes: YP_012191.1

26. Phosphatidylserine decarboxylase (n-C14:1)
   H+ + Phosphatidylserine (ditetradec-7-enoyl, n-C14:1) -> CO2 + Phosphatidylethanolamine (ditetradec-7-enoyl, n-C14:1)  (cytosol)
   Genes: YP_012190.1

27. Acylphosphatase (C14:1)
   H2O + Tetradecanoyl-phosphate (n-C14:1) -> 2 H+ + Phosphate + Tetradecenoate (n-C14:1)  (cytosol)
   Genes: YP_010411.1

28. Acyl-(acyl carrier protein):phosphate acyltransferase (C16:0)
   H+ + Palmitoyl-ACP (n-C16:0ACP) + Phosphate -> Acyl carrier protein + Hexadecanoyl-phosphate (n-C16:0)  (cytosol)
   Genes: YP_010427.1

29. Acyl-phosphate:glycerol-3-phosphate acyltransferase (C16:0)
   Glycerol 3-phosphate + Hexadecanoyl-phosphate (n-C16:0) -> 1-hexadecanoyl-sn-glycerol 3-phosphate + H+ + Phosphate  (cytosol)
   Genes: YP_012418.1

30. 1-hexadecanoyl-sn-glycerol 3-phosphate O-acyltransferase (n-C16:0), EC 2.3.1.51
   1-hexadecanoyl-sn-glycerol 3-phosphate + Palmitoyl-ACP (n-C16:0ACP) -> Acyl carrier protein + 1,2-dihexadecanoyl-sn-glycerol 3-phosphate  (cytosol)
   Genes: YP_010906.1

31. CDP-diacylglycerol synthetase (n-C16:0), EC 2.7.7.41
   CTP + H+ + 1,2-dihexadecanoyl-sn-glycerol 3-phosphate -> CDP-1,2-dihexadecanoylglycerol + Diphosphate  (cytosol)
   Genes: YP_009729.1 or YP_010089.1

32. Phosphatidylglycerol synthase (n-C16:0), EC 2.7.8.5
   CDP-1,2-dihexadecanoylglycerol + Glycerol 3-phosphate -> CMP + H+ + Phosphatidylglycerophosphate (dihexadecanoyl, n-C16:0)  (cytosol)
   Genes: YP_011063.1

33. Phosphatidylglycerol phosphate phosphatase (n-C16:0), EC 3.1.3.27
   H2O + Phosphatidylglycerophosphate (dihexadecanoyl, n-C16:0) -> Phosphatidylglycerol (dihexadecanoyl, n-C16:0) + Phosphate  (cytosol)
   Genes: YP_009751.1

34. Phosphatidylserine syntase (n-C16:0), EC 2.7.8.8
   CDP-1,2-dihexadecanoylglycerol + L-Serine -> CMP + H+ + Phosphatidylserine (dihexadecanoyl, n-C16:0)  (cytosol)
   Genes: YP_012191.1

35. Phosphatidylserine decarboxylase (n-C16:0), EC 4.1.1.65
   H+ + Phosphatidylserine (dihexadecanoyl, n-C16:0) -> CO2 + Phosphatidylethanolamine (dihexadecanoyl, n-C16:0)  (cytosol)
   Genes: YP_012190.1

36. Acylphosphatase (C16:0)
   H2O + Hexadecanoyl-phosphate (n-C16:0) -> 2 H+ + Hexadecanoate (n-C16:0) + Phosphate  (cytosol)
   Genes: YP_010411.1

37. 2-acyl-glycerophospho-ethanolamine acyltransferase (n-C16:0), EC 2.3.1.40
   2-Acyl-sn-glycero-3-phosphoethanolamine (n-C16:0) + ATP + Hexadecanoate (n-C16:0) -> AMP + Phosphatidylethanolamine (dihexadecanoyl, n-C16:0) + Diphosphate  (cytosol)
   Genes: YP_012330.1

38. Acyl-(acyl carrier protein):phosphate acyltransferase (C16:1)
   H+ + Cis-hexadec-9-enoyl-[acyl-carrier protein] (n-C16:1) + Phosphate -> Acyl carrier protein + Hexadecanoyl-phosphate (n-C16:1)  (cytosol)
   Genes: YP_010427.1

39. Acyl-phosphate:glycerol-3-phosphate acyltransferase (C16:1)
   Glycerol 3-phosphate + Hexadecanoyl-phosphate (n-C16:1) -> 1-hexadec-9-enoyl-sn-glycerol 3-phosphate + H+ + Phosphate  (cytosol)
   Genes: YP_012418.1

40. 1-hexadec-7-enoyl-sn-glycerol 3-phosphate O-acyltransferase (n-C16:1), EC 2.3.1.51
   1-hexadec-9-enoyl-sn-glycerol 3-phosphate + Cis-hexadec-9-enoyl-[acyl-carrier protein] (n-C16:1) -> Acyl carrier protein + 1,2-dihexadec-9-enoyl-sn-glycerol 3-phosphate  (cytosol)
   Genes: YP_010906.1

41. CDP-diacylglycerol synthetase (n-C16:1), EC 2.7.7.41
   CTP + H+ + 1,2-dihexadec-9-enoyl-sn-glycerol 3-phosphate -> CDP-1,2-dihexadec-9-enoylglycerol + Diphosphate  (cytosol)
   Genes: YP_009729.1 or YP_010089.1

42. Phosphatidylglycerol synthase (n-C16:1), EC 2.7.8.5
   CDP-1,2-dihexadec-9-enoylglycerol + Glycerol 3-phosphate -> CMP + H+ + Phosphatidylglycerophosphate (dihexadec-9-enoyl, n-C16:1)  (cytosol)
   Genes: YP_011063.1

43. Phosphatidylglycerol phosphate phosphatase (n-C16:1), EC 3.1.3.27
   H2O + Phosphatidylglycerophosphate (dihexadec-9-enoyl, n-C16:1) -> Phosphatidylglycerol (dihexadec-9-enoyl, n-C16:1) + Phosphate  (cytosol)
   Genes: YP_009751.1

44. Phosphatidylserine syntase (n-C16:1), EC 2.7.8.8
   CDP-1,2-dihexadec-9-enoylglycerol + L-Serine -> CMP + H+ + Phosphatidylserine (dihexadec-9-enoyl, n-C16:1)  (cytosol)
   Genes: YP_012191.1

45. Phosphatidylserine decarboxylase (n-C16:1), EC 4.1.1.65
   H+ + Phosphatidylserine (dihexadec-9-enoyl, n-C16:1) -> CO2 + Phosphatidylethanolamine (dihexadec-9enoyl, n-C16:1)  (cytosol)
   Genes: YP_012190.1

46. Acylphosphatase (C16:1)
   H2O + Hexadecanoyl-phosphate (n-C16:1) -> 2 H+ + Hexadecenoate (n-C16:1) + Phosphate  (cytosol)
   Genes: YP_010411.1

47. Acyl-(acyl carrier protein):phosphate acyltransferase (C18:0)
   H+ + Octadecanoyl-ACP (n-C18:0ACP) + Phosphate -> Acyl carrier protein + Octadecanoyl-phosphate (n-C18:0)  (cytosol)
   Genes: YP_010427.1

48. Acyl-phosphate:glycerol-3-phosphate acyltransferase (C18:0)
   Glycerol 3-phosphate + Octadecanoyl-phosphate (n-C18:0) -> 1-octadecanoyl-sn-glycerol 3-phosphate + H+ + Phosphate  (cytosol)
   Genes: YP_012418.1

49. 1-octadecanoyl-sn-glycerol 3-phosphate O-acyltransferase (n-C18:0), EC 2.3.1.51
   1-octadecanoyl-sn-glycerol 3-phosphate + Octadecanoyl-ACP (n-C18:0ACP) -> Acyl carrier protein + 1,2-dioctadecanoyl-sn-glycerol 3-phosphate  (cytosol)
   Genes: YP_010906.1

50. CDP-diacylglycerol synthetase (n-C18:0), EC 2.7.7.41
   CTP + H+ + 1,2-dioctadecanoyl-sn-glycerol 3-phosphate -> CDP-1,2-dioctadecanoylglycerol + Diphosphate  (cytosol)
   Genes: YP_009729.1 or YP_010089.1

51. Phosphatidylglycerol synthase (n-C18:0), EC 2.7.8.5
   CDP-1,2-dioctadecanoylglycerol + Glycerol 3-phosphate -> CMP + H+ + Phosphatidylglycerophosphate (dioctadecanoyl, n-C18:0)  (cytosol)
   Genes: YP_011063.1

52. Phosphatidylglycerol phosphate phosphatase (n-C18:0), EC 3.1.3.27
   H2O + Phosphatidylglycerophosphate (dioctadecanoyl, n-C18:0) -> Phosphatidylglycerol (dioctadecanoyl, n-C18:0) + Phosphate  (cytosol)
   Genes: YP_009751.1

53. Phosphatidylserine syntase (n-C18:0), EC 2.7.8.8
   CDP-1,2-dioctadecanoylglycerol + L-Serine -> CMP + H+ + Phosphatidylserine (dioctadecanoyl, n-C18:0)  (cytosol)
   Genes: YP_012191.1

54. Phosphatidylserine decarboxylase (n-C18:0), EC 4.1.1.65
   H+ + Phosphatidylserine (dioctadecanoyl, n-C18:0) -> CO2 + Phosphatidylethanolamine (dioctadecanoyl, n-C18:0)  (cytosol)
   Genes: YP_012190.1

55. Acylphosphatase (C18:0)
   H2O + Octadecanoyl-phosphate (n-C18:0) -> 2 H+ + Octadecanoate (n-C18:0) + Phosphate  (cytosol)
   Genes: YP_010411.1

56. 2-acyl-glycerophospho-ethanolamine acyltransferase (n-C18:0), EC 2.3.1.40
   2-Acyl-sn-glycero-3-phosphoethanolamine (n-C18:0) + ATP + Octadecanoate (n-C18:0) -> AMP + Phosphatidylethanolamine (dioctadecanoyl, n-C18:0) + Diphosphate  (cytosol)
   Genes: YP_012330.1

57. Acyl-(acyl carrier protein):phosphate acyltransferase (C18:1)
   H+ + Cis-octadec-11-enoyl-[acyl-carrier protein] (n-C18:1) + Phosphate -> Acyl carrier protein + Octadecanoyl-phosphate (n-C18:1)  (cytosol)
   Genes: YP_010427.1

58. Acyl-phosphate:glycerol-3-phosphate acyltransferase (C18:1)
   Glycerol 3-phosphate + Octadecanoyl-phosphate (n-C18:1) -> 1-octadec-11-enoyl-sn-glycerol 3-phosphate + H+ + Phosphate  (cytosol)
   Genes: YP_012418.1

59. 1-octadec-7-enoyl-sn-glycerol 3-phosphate O-acyltransferase (n-C18:1), EC 2.3.1.51
   1-octadec-11-enoyl-sn-glycerol 3-phosphate + Cis-octadec-11-enoyl-[acyl-carrier protein] (n-C18:1) -> Acyl carrier protein + 1,2-dioctadec-11-enoyl-sn-glycerol 3-phosphate  (cytosol)
   Genes: YP_010906.1

60. CDP-diacylglycerol synthetase (n-C18:1), EC 2.7.7.41
   CTP + H+ + 1,2-dioctadec-11-enoyl-sn-glycerol 3-phosphate -> CDP-1,2-dioctadec-11-enoylglycerol + Diphosphate  (cytosol)
   Genes: YP_009729.1 or YP_010089.1

61. Phosphatidylglycerol synthase (n-C18:1), EC 2.7.8.5
   CDP-1,2-dioctadec-11-enoylglycerol + Glycerol 3-phosphate -> CMP + H+ + Phosphatidylglycerophosphate (dioctadec-11-enoyl, n-C18:1)  (cytosol)
   Genes: YP_011063.1

62. Phosphatidylglycerol phosphate phosphatase (n-C18:1), EC 3.1.3.27
   H2O + Phosphatidylglycerophosphate (dioctadec-11-enoyl, n-C18:1) -> Phosphatidylglycerol (dioctadec-11-enoyl, n-C18:1) + Phosphate  (cytosol)
   Genes: YP_009751.1

63. Phosphatidylserine syntase (n-C18:1), EC 2.7.8.8
   CDP-1,2-dioctadec-11-enoylglycerol + L-Serine -> CMP + H+ + Phosphatidylserine (dioctadec-11-enoyl, n-C18:1)  (cytosol)
   Genes: YP_012191.1

64. Phosphatidylserine decarboxylase (n-C18:1), EC 4.1.1.65
   H+ + Phosphatidylserine (dioctadec-11-enoyl, n-C18:1) -> CO2 + Phosphatidylethanolamine (dioctadec-11-enoyl, n-C18:1)  (cytosol)
   Genes: YP_012190.1

65. Acylphosphatase (C18:1)
   H2O + Octadecanoyl-phosphate (n-C18:1) -> 2 H+ + Octadecenoate (n-C18:1) + Phosphate  (cytosol)
   Genes: YP_010411.1

66. Diacylglycerol kinase (n-C12:0)
   1,2-Diacyl-sn-glycerol (didodecanoyl, n-C12:0) + ATP -> ADP + H+ + 1,2-didodecanoyl-sn-glycerol 3-phosphate  (cytosol)
   Genes: YP_012586.1

67. Diacylglycerol kinase (n-C16:1)
   1,2-Diacyl-sn-glycerol (dihexadec-9-enoyl, n-C16:1) + ATP -> ADP + H+ + 1,2-dihexadec-9-enoyl-sn-glycerol 3-phosphate  (cytosol)
   Genes: YP_012586.1

68. Diacylglycerol kinase (n-C18:1)
   1,2-Diacyl-sn-glycerol (dioctadec-11-enoyl, n-C18:1) + ATP -> ADP + H+ + 1,2-dioctadec-11-enoyl-sn-glycerol 3-phosphate  (cytosol)
   Genes: YP_012586.1

69. Glycerophosphodiester phosphodiesterase (Glycerophosphoethanolamine), EC 3.1.4.46
   Sn-Glycero-3-phosphoethanolamine + H2O -> Ethanolamine + Glycerol 3-phosphate + H+  (cytosol)
   Genes: YP_009401.1

70. Glycerol-3-phosphate dehydrogenase (NAD), EC 1.1.1.94
   Glycerol 3-phosphate + Nicotinamide adenine dinucleotide <-> Dihydroxyacetone phosphate + H+ + Nicotinamide adenine dinucleotide - reduced  (cytosol)
   Genes: YP_012369.1

71. Glycerophosphodiester phosphodiesterase (Glycerophosphoglycerol), EC 3.1.4.46
   Glycerophosphoglycerol + H2O -> Glycerol + Glycerol 3-phosphate + H+  (cytosol)
   Genes: YP_009401.1

72. Phosphatidylglycerol phosphate phosphatase (periplasm, n-C14:0), EC 3.1.3.27
   H2O + Phosphatidylglycerophosphate (didodecanoyl, n-C12:0) -> Phosphatidylglycerol (didodecanoyl, n-C12:0) + Phosphate  (periplasm)
   Genes: YP_009751.1

73. Cardiolipin synthase (periplasmic, n-C12:0)
   2 Phosphatidylglycerol (didodecanoyl, n-C12:0) <-> Cardiolipin (tetradodecanoyl, n-C12:0) + Glycerol  (periplasm)
   Genes: YP_009648.1

74. Cardiolipin hydrolase (periplasm, n-C12:0)
   Cardiolipin (tetradodecanoyl, n-C12:0) + H2O -> H+ + 1,2-didodecanoyl-sn-glycerol 3-phosphate + Phosphatidylglycerol (didodecanoyl, n-C12:0)  (periplasm)

75. Phosphatidate phosphatase (periplasmic, n-C12:0)
   H2O + 1,2-didodecanoyl-sn-glycerol 3-phosphate -> 1,2-Diacyl-sn-glycerol (didodecanoyl, n-C12:0) + Phosphate  (periplasm)

76. Phospholipase A2 (phosphatidate, n-C12:0) (periplasm), EC 3.1.1.4
   H2O + 1,2-didodecanoyl-sn-glycerol 3-phosphate -> 1-dodecanoyl-sn-glycerol 3-phosphate + Dodecanoate (n-C12:0) + H+  (periplasm)

77. Lysophospholipase L1 (2-acylglycerophosphotidate, n-C12:0) (periplasm), EC 3.1.1.5
   1-dodecanoyl-sn-glycerol 3-phosphate + H2O -> Dodecanoate (n-C12:0) + Glycerol 3-phosphate + H+  (periplasm)
   Genes: YP_011142.1

78. Cardiolipin synthase (periplasmic, n-C14:0)
   2 Phosphatidylglycerol (ditetradecanoyl, n-C14:0) <-> Cardiolipin (tetratetradecanoyl, n-C14:0) + Glycerol  (periplasm)
   Genes: YP_009648.1

79. Cardiolipin hydrolase (periplasm, n-C14:0)
   Cardiolipin (tetratetradecanoyl, n-C14:0) + H2O -> H+ + 1,2-ditetradecanoyl-sn-glycerol 3-phosphate + Phosphatidylglycerol (ditetradecanoyl, n-C14:0)  (periplasm)

80. Phospholipase A2 (phosphatidate, n-C14:0) (periplasm), EC 3.1.1.4
   H2O + 1,2-ditetradecanoyl-sn-glycerol 3-phosphate -> 1-tetradecanoyl-sn-glycerol 3-phosphate + H+ + Tetradecanoate (n-C14:0)  (periplasm)

81. Lysophospholipase L1 (2-acylglycerophosphotidate, n-C14:0) (periplasm), EC 3.1.1.5
   1-tetradecanoyl-sn-glycerol 3-phosphate + H2O -> Glycerol 3-phosphate + H+ + Tetradecanoate (n-C14:0)  (periplasm)
   Genes: YP_011142.1

82. Phospholipase A2 (phosphatidylglycerol, n-C14:0) (periplasm)
   H2O + Phosphatidylglycerol (ditetradecanoyl, n-C14:0) -> 1-Acyl-sn-glycero-3-phosphoglycerol (n-C14:0) + H+ + Tetradecanoate (n-C14:0)  (periplasm)

83. Lysophospholipase L1 (2-acylglycerophosphoglycerol, n-C14:0) (periplasm)
   1-Acyl-sn-glycero-3-phosphoglycerol (n-C14:0) + H2O -> Glycerophosphoglycerol + H+ + Tetradecanoate (n-C14:0)  (periplasm)
   Genes: YP_011142.1

84. Cardiolipin synthase (periplasmic, n-C14:1)
   2 Phosphatidylglycerol (ditetradec-7-enoyl, n-C14:1) <-> Cardiolipin (tetratetradec-7-enoyl, n-C14:1) + Glycerol  (periplasm)
   Genes: YP_009648.1

85. Cardiolipin hydrolase (periplasm, n-C14:1)
   Cardiolipin (tetratetradec-7-enoyl, n-C14:1) + H2O -> H+ + 1,2-ditetradec-7-enoyl-sn-glycerol 3-phosphate + Phosphatidylglycerol (ditetradec-7-enoyl, n-C14:1)  (periplasm)

86. Phospholipase A2 (phosphatidate, n-C14:1) (periplasm), EC 3.1.1.4
   H2O + 1,2-ditetradec-7-enoyl-sn-glycerol 3-phosphate -> 1-tetradec-7-enoyl-sn-glycerol 3-phosphate + H+ + Tetradecenoate (n-C14:1)  (periplasm)

87. Lysophospholipase L1 (2-acylglycerophosphotidate, n-C14:1) (periplasm), EC 3.1.1.5
   1-tetradec-7-enoyl-sn-glycerol 3-phosphate + H2O -> Glycerol 3-phosphate + H+ + Tetradecenoate (n-C14:1)  (periplasm)
   Genes: YP_011142.1

88. Cardiolipin synthase (periplasmic, n-C16:0)
   2 Phosphatidylglycerol (dihexadecanoyl, n-C16:0) <-> Cardiolipin (tetrahexadecanoyl, n-C16:0) + Glycerol  (periplasm)
   Genes: YP_009648.1

89. Cardiolipin hydrolase (periplasm, n-C16:0)
   Cardiolipin (tetrahexadecanoyl, n-C16:0) + H2O -> H+ + 1,2-dihexadecanoyl-sn-glycerol 3-phosphate + Phosphatidylglycerol (dihexadecanoyl, n-C16:0)  (periplasm)

90. Phospholipase A2 (phosphatidate, n-C16:0) (periplasm), EC 3.1.1.4
   H2O + 1,2-dihexadecanoyl-sn-glycerol 3-phosphate -> 1-hexadecanoyl-sn-glycerol 3-phosphate + H+ + Hexadecanoate (n-C16:0)  (periplasm)

91. Lysophospholipase L1 (2-acylglycerophosphotidate, n-C16:0) (periplasm), EC 3.1.1.5
   1-hexadecanoyl-sn-glycerol 3-phosphate + H2O -> Glycerol 3-phosphate + H+ + Hexadecanoate (n-C16:0)  (periplasm)
   Genes: YP_011142.1

92. Cardiolipin synthase (periplasmic, n-C16:1)
   2 Phosphatidylglycerol (dihexadec-9-enoyl, n-C16:1) <-> Cardiolipin (tetrahexadec-9-enoyl, n-C16:1) + Glycerol  (periplasm)
   Genes: YP_009648.1

93. Cardiolipin hydrolase (periplasm, n-C16:1)
   Cardiolipin (tetrahexadec-9-enoyl, n-C16:1) + H2O -> H+ + 1,2-dihexadec-9-enoyl-sn-glycerol 3-phosphate + Phosphatidylglycerol (dihexadec-9-enoyl, n-C16:1)  (periplasm)

94. Phospholipase A2 (phosphatidate, n-C16:1) (periplasm)
   H2O + 1,2-dihexadec-9-enoyl-sn-glycerol 3-phosphate -> 1-hexadec-9-enoyl-sn-glycerol 3-phosphate + H+ + Hexadecenoate (n-C16:1)  (periplasm)

95. Lysophospholipase L1 (2-acylglycerophosphotidate, n-C16:1) (periplasm)
   1-hexadec-9-enoyl-sn-glycerol 3-phosphate + H2O -> Glycerol 3-phosphate + H+ + Hexadecenoate (n-C16:1)  (periplasm)
   Genes: YP_011142.1

96. Cardiolipin synthase (periplasmic, n-C18:0)
   2 Phosphatidylglycerol (dioctadecanoyl, n-C18:0) <-> Cardiolipin (tetraoctadecanoyl, n-C18:0) + Glycerol  (periplasm)
   Genes: YP_009648.1

97. Cardiolipin hydrolase (periplasm, n-C18:0)
   Cardiolipin (tetraoctadecanoyl, n-C18:0) + H2O -> H+ + 1,2-dioctadecanoyl-sn-glycerol 3-phosphate + Phosphatidylglycerol (dioctadecanoyl, n-C18:0)  (periplasm)

98. Phospholipase A2 (phosphatidate, n-C18:0) (periplasm), EC 3.1.1.4
   H2O + 1,2-dioctadecanoyl-sn-glycerol 3-phosphate -> 1-octadecanoyl-sn-glycerol 3-phosphate + H+ + Octadecanoate (n-C18:0)  (periplasm)

99. Lysophospholipase L1 (2-acylglycerophosphotidate, n-C18:0) (periplasm), EC 3.1.1.5
   1-octadecanoyl-sn-glycerol 3-phosphate + H2O -> Glycerol 3-phosphate + H+ + Octadecanoate (n-C18:0)  (periplasm)
   Genes: YP_011142.1

100. Cardiolipin synthase (periplasmic, n-C18:1)
   2 Phosphatidylglycerol (dioctadec-11-enoyl, n-C18:1) <-> Cardiolipin (tetraoctadec-11-enoyl, n-C18:1) + Glycerol  (periplasm)
   Genes: YP_009648.1

101. Cardiolipin hydrolase (periplasm, n-C18:1)
   Cardiolipin (tetraoctadec-11-enoyl, n-C18:1) + H2O -> H+ + 1,2-dioctadec-11-enoyl-sn-glycerol 3-phosphate + Phosphatidylglycerol (dioctadec-11-enoyl, n-C18:1)  (periplasm)

102. Phospholipase A2 (phosphatidate, n-C18:1) (periplasm)
   H2O + 1,2-dioctadec-11-enoyl-sn-glycerol 3-phosphate -> 1-octadec-11-enoyl-sn-glycerol 3-phosphate + H+ + Octadecenoate (n-C18:1)  (periplasm)

103. Lysophospholipase L1 (2-acylglycerophosphotidate, n-C18:1) (periplasm)
   1-octadec-11-enoyl-sn-glycerol 3-phosphate + H2O -> Glycerol 3-phosphate + H+ + Octadecenoate (n-C18:1)  (periplasm)
   Genes: YP_011142.1

104. Phosphatidylglycerol phosphate phosphatase (periplasm, n-C14:0)
   H2O + Phosphatidylglycerophosphate (ditetradecanoyl, n-C14:0) -> Phosphatidylglycerol (ditetradecanoyl, n-C14:0) + Phosphate  (periplasm)
   Genes: YP_009751.1

105. Phosphatidylglycerol phosphate phosphatase (periplasm, n-C14:1)
   H2O + Phosphatidylglycerophosphate (ditetradec-7-enoyl, n-C14:1) -> Phosphatidylglycerol (ditetradec-7-enoyl, n-C14:1) + Phosphate  (periplasm)
   Genes: YP_009751.1

106. Phosphatidylglycerol phosphate phosphatase (periplasm, n-C16:0), EC 3.1.3.27
   H2O + Phosphatidylglycerophosphate (dihexadecanoyl, n-C16:0) -> Phosphatidylglycerol (dihexadecanoyl, n-C16:0) + Phosphate  (periplasm)
   Genes: YP_009751.1

107. Phosphatidylglycerol phosphate phosphatase (periplasm, n-C16:1), EC 3.1.3.27
   H2O + Phosphatidylglycerophosphate (dihexadec-9-enoyl, n-C16:1) -> Phosphatidylglycerol (dihexadec-9-enoyl, n-C16:1) + Phosphate  (periplasm)
   Genes: YP_009751.1

108. Phosphatidylglycerol phosphate phosphatase (periplasm, n-C18:0), EC 3.1.3.27
   H2O + Phosphatidylglycerophosphate (dioctadecanoyl, n-C18:0) -> Phosphatidylglycerol (dioctadecanoyl, n-C18:0) + Phosphate  (periplasm)
   Genes: YP_009751.1

109. Phosphatidylglycerol phosphate phosphatase (periplasm, n-C18:1), EC 3.1.3.27
   H2O + Phosphatidylglycerophosphate (dioctadec-11-enoyl, n-C18:1) -> Phosphatidylglycerol (dioctadec-11-enoyl, n-C18:1) + Phosphate  (periplasm)
   Genes: YP_009751.1

110. Phospholipase A2 (phosphatidylethanolamine, n-C12:0) (periplasm)
   H2O + Phosphatidylethanolamine (didodecanoyl, n-C12:0) -> 1-Acyl-sn-glycero-3-phosphoethanolamine (n-C12:0) + Dodecanoate (n-C12:0) + H+  (periplasm)

111. Lysophospholipase L1 (2-acylglycerophosphoethanolamine, n-C12:0) (periplasm)
   1-Acyl-sn-glycero-3-phosphoethanolamine (n-C12:0) + H2O -> Dodecanoate (n-C12:0) + Sn-Glycero-3-phosphoethanolamine + H+  (periplasm)
   Genes: YP_011142.1

112. Phospholipase A2 (phosphatidylethanolamine, n-C14:0) (periplasm)
   H2O + Phosphatidylethanolamine (ditetradecanoyl, n-C14:0) -> 1-Acyl-sn-glycero-3-phosphoethanolamine (n-C14:0) + H+ + Tetradecanoate (n-C14:0)  (periplasm)

113. Lysophospholipase L1 (2-acylglycerophosphoethanolamine, n-C14:0) (periplasm)
   1-Acyl-sn-glycero-3-phosphoethanolamine (n-C14:0) + H2O -> Sn-Glycero-3-phosphoethanolamine + H+ + Tetradecanoate (n-C14:0)  (periplasm)
   Genes: YP_011142.1

114. Phospholipase A2 (phosphatidylethanolamine, n-C14:1) (periplasm)
   H2O + Phosphatidylethanolamine (ditetradec-7-enoyl, n-C14:1) -> 1-Acyl-sn-glycero-3-phosphoethanolamine (n-C14:1) + H+ + Tetradecenoate (n-C14:1)  (periplasm)

115. Lysophospholipase L1 (2-acylglycerophosphoethanolamine, n-C14:1) (periplasm)
   1-Acyl-sn-glycero-3-phosphoethanolamine (n-C14:1) + H2O -> Sn-Glycero-3-phosphoethanolamine + H+ + Tetradecenoate (n-C14:1)  (periplasm)
   Genes: YP_011142.1

116. Phospholipase A2 (phosphatidylethanolamine, n-C16:0) (periplasm)
   H2O + Phosphatidylethanolamine (dihexadecanoyl, n-C16:0) -> 1-Acyl-sn-glycero-3-phosphoethanolamine (n-C16:0) + H+ + Hexadecanoate (n-C16:0)  (periplasm)

117. Lysophospholipase L1 (2-acylglycerophosphoethanolamine, n-C16:0) (periplasm)
   1-Acyl-sn-glycero-3-phosphoethanolamine (n-C16:0) + H2O -> Sn-Glycero-3-phosphoethanolamine + H+ + Hexadecanoate (n-C16:0)  (periplasm)
   Genes: YP_011142.1

118. Phospholipase A2 (phosphatidylethanolamine, n-C18:0) (periplasm)
   H2O + Phosphatidylethanolamine (dioctadecanoyl, n-C18:0) -> 1-Acyl-sn-glycero-3-phosphoethanolamine (n-C18:0) + H+ + Octadecanoate (n-C18:0)  (periplasm)

119. Lysophospholipase L1 (2-acylglycerophosphoethanolamine, n-C18:0) (periplasm)
   1-Acyl-sn-glycero-3-phosphoethanolamine (n-C18:0) + H2O -> Sn-Glycero-3-phosphoethanolamine + H+ + Octadecanoate (n-C18:0)  (periplasm)
   Genes: YP_011142.1

Genes: YP_012330.1, YP_010427.1, YP_010906.1, YP_012418.1, YP_010411.1, YP_009648.1, YP_012586.1, YP_009729.1, YP_010089.1, YP_012369.1, YP_009401.1, YP_011142.1, YP_009751.1, YP_011063.1, YP_012190.1, YP_012191.1